Thymidylate biosynthesis in Sulfuricaulis limicola HA5

Genome GCF_002355735.1 (Gammaproteobacteria); 4 of 7 orthologous groups present.

- Dcd, dCTP deaminase (COG0717; EC 3.5.4.13): SCL_RS04010 (WP_096360030.1, 188 aa)
  dCTP + H2O + H(+) = dUTP + NH4(+)
- Dut, dUTP pyrophosphatase (dUTPase) (COG0756; EC 3.6.1.23): SCL_RS02330 (WP_172426070.1, 152 aa)
  dUTP + H2O = dUMP + diphosphate + H(+)
- ThyA, Thymidylate synthase (COG0207; EC 2.1.1.45): SCL_RS09285 (WP_096361922.1, 264 aa)
  dUMP + (6R)-5,10-methylene-5,6,7,8-tetrahydrofolate = 7,8-dihydrofolate + dTMP
- Tmk, Thymidylate kinase (COG0125; EC 2.7.4.9): SCL_RS06785 (WP_096360515.1, 209 aa), SCL_RS07875 (WP_096360711.1, 221 aa)
  dTMP + ATP = dTDP + ADP
Not found in this genome: NrdD (COG1328), Dut2 (COG4508), ThyX (COG1351)
